Protein biosynthesis > organelle machinery > plastidial ribosome > large ribosomal subunit proteome > component psPSRP5
Lactuca sativa, MapMan bin assignment (PLAZA 5.0)

Identifier: 17.7.2.1.32
Parent bin: Protein biosynthesis > organelle machinery > plastidial ribosome > large ribosomal subunit proteome

Genes assigned to this bin (1):
- Lsat_1_v5_gn_8_109400
